Naphthalene degradation - Vitreoscilla sp. C1
KEGG pathway vit00626
Organism: Vitreoscilla sp. C1 (Prokaryotes > Bacteria > Betaproteobacteria > Vitreoscilla)
Genes are placed on KEGG's reference pathway by orthology. The organism may not use every step.
Class: Metabolism > Xenobiotics biodegradation and metabolism

Reactions
* 1-Hydroxymethylnaphthalene => 1-Naphthaldehyde. 1-Hydroxymethylnaphthalene + NAD+ <=> 1-Naphthaldehyde + NADH + H+ (R06917, EC 1.1.1.1). Catalysed by S-(hydroxymethyl)glutathione dehydrogenase / alcohol dehydrogenase: ADP71_18850.
* (2-Naphthyl)methanol => 2-Naphthaldehyde. (2-Naphthyl)methanol + NAD+ <=> 2-Naphthaldehyde + NADH + H+ (R06927, EC 1.1.1.1). Catalysed by S-(hydroxymethyl)glutathione dehydrogenase / alcohol dehydrogenase: ADP71_18850.
